Pyrimidine metabolism - Sphingopyxis fribergensis
KEGG pathway sphk00240
Organism: Sphingopyxis fribergensis (Prokaryotes > Bacteria > Alphaproteobacteria > Sphingopyxis)
The steps and any description are KEGG's general ones. This genome's genes are matched to them by orthology.
Class: Metabolism > Nucleotide metabolism

[Pyrimidine deoxyribonucleotide biosynthesis, UDP => dTTP (module M00938, complete in this genome)]
1. UDP => dUDP. dUDP + Thioredoxin disulfide + H2O <=> Thioredoxin + UDP (R02018, EC 1.17.4.1). Catalysed by ribonucleoside-diphosphate reductase alpha chain: SKP52_16630; ribonucleoside-diphosphate reductase beta chain: nrdF (SKP52_16635).
2. dUDP <=> dUTP. ATP + dUDP <=> ADP + dUTP (R02331, EC 2.7.4.6). Catalysed by nucleoside-diphosphate kinase: ndk (SKP52_12630).
3. dUTP => dUMP. dUTP + H2O <=> dUMP + Diphosphate (R02100, EC 3.6.1.23). Catalysed by dUTP diphosphatase: dut (SKP52_23665).
4. dUMP => dTMP. dUMP + 5,10-Methylenetetrahydrofolate <=> Dihydrofolate + dTMP (R02101, EC 2.1.1.45). Catalysed by thymidylate synthase: thyA (SKP52_08345).
5. dTMP => dTDP. ATP + dTMP <=> ADP + dTDP (R02094, EC 2.7.4.9). Catalysed by dTMP kinase: tmk (SKP52_08745).
6. dTDP <=> dTTP. ATP + dTDP <=> ADP + dTTP (R02093, EC 2.7.4.6). Catalysed by nucleoside-diphosphate kinase: ndk.

[Pyrimidine ribonucleotide biosynthesis, UMP => UDP/UTP,CDP/CTP (module M00052, complete in this genome)]
1. UMP <=> UDP. ATP + UMP <=> ADP + UDP (R00158, EC 2.7.4.22). Catalysed by uridylate kinase: pyrH (SKP52_15335).
2. UDP <=> UTP. ATP + UDP <=> ADP + UTP (R00156, EC 2.7.4.6). Catalysed by nucleoside-diphosphate kinase: ndk.
3. UTP => CTP. ATP + UTP + Ammonia <=> ADP + Orthophosphate + CTP (R00571, EC 6.3.4.2). Catalysed by CTP synthase: pyrG (SKP52_09210). Alternatively: ATP + UTP + L-Glutamine + H2O <=> ADP + Orthophosphate + CTP + L-Glutamate (R00573, EC 6.3.4.2). Catalysed by CTP synthase: pyrG.
4. CTP <=> CDP. ATP + CDP <=> ADP + CTP (R00570, EC 2.7.4.6). Catalysed by nucleoside-diphosphate kinase: ndk.

[Deoxyribonucleotide biosynthesis, ADP/GDP/CDP/UDP => dATP/dGTP/dCTP/dUTP (module M00053, complete in this genome)]
1. ADP => dADP. dADP + Thioredoxin disulfide + H2O <=> Thioredoxin + ADP (R02017, EC 1.17.4.1). Catalysed by ribonucleoside-diphosphate reductase alpha chain: SKP52_16630; ribonucleoside-diphosphate reductase beta chain: nrdF.
2. dADP => dATP. ATP + dADP <=> ADP + dATP (R01137, EC 2.7.4.6). Catalysed by nucleoside-diphosphate kinase: ndk.
3. New starting compound: GDP => dGDP. dGDP + Thioredoxin disulfide + H2O <=> GDP + Thioredoxin (R02019, EC 1.17.4.1). Catalysed by ribonucleoside-diphosphate reductase alpha chain: SKP52_16630; ribonucleoside-diphosphate reductase beta chain: nrdF.
4. dGDP => dGTP. ATP + dGDP <=> ADP + dGTP (R01857, EC 2.7.4.6). Catalysed by nucleoside-diphosphate kinase: ndk.
5. New starting compound: CDP => dCDP. dCDP + Thioredoxin disulfide + H2O <=> Thioredoxin + CDP (R02024, EC 1.17.4.1). Catalysed by ribonucleoside-diphosphate reductase alpha chain: SKP52_16630; ribonucleoside-diphosphate reductase beta chain: nrdF.
6. dCDP <=> dCTP. ATP + dCDP <=> ADP + dCTP (R02326, EC 2.7.4.6). Catalysed by nucleoside-diphosphate kinase: ndk.
7. New starting compound: UDP => dUDP. Reaction R02018 (SKP52_16630, nrdF), as in step 1 of module M00938.
8. dUDP <=> dUTP. Reaction R02331 (ndk), as in step 2 of module M00938.

[De novo pyrimidine biosynthesis, glutamine (+ PRPP) => UMP (module M00051, partly present)]
1. L-Glutamine => Carbamoyl phosphate. 2 ATP + L-Glutamine + HCO3- + H2O <=> 2 ADP + Orthophosphate + L-Glutamate + Carbamoyl phosphate (R00575, EC 6.3.5.5). Catalysed by carbamoyl-phosphate synthase large subunit: carB (SKP52_15520); carbamoyl-phosphate synthase small subunit: carA (SKP52_15525).
2. Carbamoyl phosphate => N-Carbamoyl-L-aspartate. Carbamoyl phosphate + L-Aspartate <=> Orthophosphate + N-Carbamoyl-L-aspartate (R01397, EC 2.1.3.2). Catalysed by aspartate carbamoyltransferase catalytic subunit: pyrB (SKP52_12045).
3. N-Carbamoyl-L-aspartate <=> (S)-Dihydroorotate. (S)-Dihydroorotate + H2O <=> N-Carbamoyl-L-aspartate (R01993, EC 3.5.2.3). Catalysed by dihydroorotase: SKP52_12050, pyrC (SKP52_06545).
4. (S)-Dihydroorotate <=> Orotate. (S)-Dihydroorotate + Quinone <=> Orotate + Hydroquinone (R01868, EC 1.3.5.2). Catalysed by dihydroorotate dehydrogenase: pyrD (SKP52_05080).
5. Orotate + 5-Phospho-alpha-D-ribose 1-diphosphate <=> Orotidine 5'-phosphate. Orotidine 5'-phosphate + Diphosphate <=> Orotate + 5-Phospho-alpha-D-ribose 1-diphosphate (R01870, EC 2.4.2.10). Catalysed by orotate phosphoribosyltransferase: SKP52_09850, pyrE (SKP52_06700).
6. Orotidine 5'-phosphate => UMP. Orotidine 5'-phosphate <=> UMP + CO2 (R00965, EC 4.1.1.23). Catalysed by orotidine-5'-phosphate decarboxylase: pyrF (SKP52_09935).

[Further reactions]
- 3-Oxopropanoate => 3-Hydroxypropanoate. 3-Hydroxypropanoate + NADP+ <=> 3-Oxopropanoate + NADPH + H+ (R09289, EC 1.1.1.-). Catalysed by 3-hydroxypropanoate dehydrogenase: SKP52_14600.
- UMP => Uridine. UMP + H2O <=> Uridine + Orthophosphate (R00963, EC 3.1.3.5). Catalysed by 5'/3'-nucleotidase: surE (SKP52_05305).
- dUMP => dUDP. ATP + dUMP <=> ADP + dUDP (R02098, EC 2.7.4.9). Catalysed by dTMP kinase: tmk.
- dUMP => Deoxyuridine. dUMP + H2O <=> Deoxyuridine + Orthophosphate (R02102, EC 3.1.3.5, 3.1.3.89). Catalysed by 5'/3'-nucleotidase: surE; 5'-nucleotidase: SKP52_02435.
- Deoxyuridine => dUMP. ATP + Deoxyuridine <=> ADP + dUMP (R02099, EC 2.7.1.21). Catalysed by thymidine kinase: tdk (SKP52_17570).
- dTMP => Thymidine. dTMP + H2O <=> Thymidine + Orthophosphate (R01569, EC 3.1.3.5, 3.1.3.89). Catalysed by 5'/3'-nucleotidase: surE; 5'-nucleotidase: SKP52_02435.
- Thymidine => dTMP. ATP + Thymidine <=> ADP + dTMP (R01567, EC 2.7.1.21). Catalysed by thymidine kinase: tdk.
- dTTP => dTMP. dTTP + H2O <=> dTMP + Diphosphate (R11323, EC 3.6.1.9, 3.6.1.-). Catalysed by nucleoside triphosphate diphosphatase: mazG (SKP52_08715); nucleoside triphosphate pyrophosphatase: SKP52_20800, SKP52_15075.
- UTP => UMP. UTP + H2O <=> UMP + Diphosphate (R00662, EC 3.6.1.9, 3.6.1.-). Catalysed by nucleoside triphosphate diphosphatase: mazG; nucleoside triphosphate pyrophosphatase: SKP52_20800, SKP52_15075.
- CTP => CMP. CTP + H2O <=> CMP + Diphosphate (R00515, EC 3.6.1.9, 3.6.1.-). Catalysed by nucleoside triphosphate diphosphatase: mazG; nucleoside triphosphate pyrophosphatase: SKP52_20800, SKP52_15075.
- CMP => Cytidine. CMP + H2O <=> Cytidine + Orthophosphate (R00511, EC 3.1.3.5). Catalysed by 5'/3'-nucleotidase: surE.
- CMP <=> CDP. ATP + CMP <=> ADP + CDP (R00512, EC 2.7.4.25). Catalysed by CMP/dCMP kinase: SKP52_11400.
- dCMP => Deoxycytidine. dCMP + H2O <=> Deoxycytidine + Orthophosphate (R01664, EC 3.1.3.5, 3.1.3.89). Catalysed by 5'/3'-nucleotidase: surE; 5'-nucleotidase: SKP52_02435.
- dCMP <=> dCDP. ATP + dCMP <=> ADP + dCDP (R01665, EC 2.7.4.25). Catalysed by CMP/dCMP kinase: SKP52_11400.
- 2'-Deoxy-5-hydroxymethylcytidine-5'-diphosphate => 2'-Deoxy-5-hydroxymethylcytidine-5'-triphosphate. 2'-Deoxy-5-hydroxymethylcytidine-5'-diphosphate + ATP <=> 2'-Deoxy-5-hydroxymethylcytidine-5'-triphosphate + ADP (R00139, EC 2.7.4.6). Catalysed by nucleoside-diphosphate kinase: ndk.
- Deoxycytidine => Deoxyuridine. Deoxycytidine + H2O <=> Deoxyuridine + Ammonia (R02485, EC 3.5.4.5). Catalysed by cytidine deaminase: SKP52_11245.
- dCTP => dUTP. dCTP + H2O <=> dUTP + Ammonia (R02325, EC 3.5.4.13). Catalysed by dCTP deaminase: dcd (SKP52_11250).
- Cytidine => Uridine. Cytidine + H2O <=> Uridine + Ammonia (R01878, EC 3.5.4.5). Catalysed by cytidine deaminase: SKP52_11245.
- 3'-UMP => Uridine. 3'-UMP + H2O <=> Uridine + Orthophosphate (R01877, EC 3.1.3.6). Catalysed by 5'/3'-nucleotidase: surE.
- 3'-CMP => Cytidine. 3'-CMP + H2O <=> Cytidine + Orthophosphate (R02370, EC 3.1.3.6). Catalysed by 5'/3'-nucleotidase: surE.

[Modules complete in this genome]
- Pyrimidine ribonucleotide biosynthesis, UMP => UDP/UTP,CDP/CTP (M00052)
- Deoxyribonucleotide biosynthesis, ADP/GDP/CDP/UDP => dATP/dGTP/dCTP/dUTP (M00053)
- Pyrimidine deoxyribonucleotide biosynthesis, UDP => dTTP (M00938)
